Alanine, aspartate and glutamate metabolism in Aliivibrio sp.
Subsystem of Aliivibrio_sp__A2_bc49__testmultiplegenomes_RAST_fbamodel_SEED_model (TheMEMOLab/SalmonMicrobialGenomeAtlas_SMGA), a genome-scale metabolic model of Aliivibrio sp.. It holds 19 reactions and 28 genes.
The model file names no subsystems; reactions are grouped by the subsystem or pathway that their identifiers have in BiGG, VMH, KEGG or MetaCyc, so a group may be only a fragment of its pathway.

1. L-Alanine:glyoxylate aminotransferase (rxn00272_c0), EC 2.6.1.44
   L-Alanine + Glyoxalate <=> Pyruvate + Glycine  (cytosol_0)
   Genes: Aliivibrio_sp._A2_bc49__testmultiplegenomes.RAST.CDS.2080 or Aliivibrio_sp._A2_bc49__testmultiplegenomes.RAST.CDS.2079

2. L-Alanine:2-oxoglutarate aminotransferase (rxn00191_c0), EC 2.6.1.2
   2-Oxoglutarate + L-Alanine <=> Pyruvate + L-Glutamate  (cytosol_0)
   Genes: Aliivibrio_sp._A2_bc49__testmultiplegenomes.RAST.CDS.597

3. L-Alanine:NAD+ oxidoreductase (deaminating) (rxn00278_c0), EC 1.4.1.1
   H2O + NAD + L-Alanine <=> NADH + NH3 + Pyruvate + H+  (cytosol_0)
   Genes: Aliivibrio_sp._A2_bc49__testmultiplegenomes.RAST.CDS.1457

4. L glutamine D fructose 6 phosphate isomerase deaminating (rxn00555_c0), EC 2.6.1.16
   L-Glutamine + D-fructose-6-phosphate <=> L-Glutamate + D-Glucosamine phosphate  (cytosol_0)
   Genes: Aliivibrio_sp._A2_bc49__testmultiplegenomes.RAST.CDS.2630

5. L-Glutamate:NAD+ oxidoreductase (deaminating) (rxn00182_c0), EC 1.4.1.2, 1.4.1.3, 1.4.1.4
   H2O + NAD + L-Glutamate <=> NADH + NH3 + 2-Oxoglutarate + H+  (cytosol_0)
   Genes: Aliivibrio_sp._A2_bc49__testmultiplegenomes.RAST.CDS.1057

6. L-Glutamate:NADP+ oxidoreductase (deaminating) (rxn00184_c0), EC 1.4.1.3, 1.4.1.4
   H2O + NADP + L-Glutamate <=> NADPH + NH3 + 2-Oxoglutarate + H+  (cytosol_0)
   Genes: (Aliivibrio_sp._A2_bc49__testmultiplegenomes.RAST.CDS.1189 or Aliivibrio_sp._A2_bc49__testmultiplegenomes.RAST.CDS.740 or Aliivibrio_sp._A2_bc49__testmultiplegenomes.RAST.CDS.154) or Aliivibrio_sp._A2_bc49__testmultiplegenomes.RAST.CDS.153

7. L-Aspartate:2-oxoglutarate aminotransferase (rxn00260_c0), EC 2.6.1.1
   2-Oxoglutarate + L-Aspartate <=> L-Glutamate + Oxaloacetate  (cytosol_0)
   Genes: Aliivibrio_sp._A2_bc49__testmultiplegenomes.RAST.CDS.3814 or (Aliivibrio_sp._A2_bc49__testmultiplegenomes.RAST.CDS.801 or Aliivibrio_sp._A2_bc49__testmultiplegenomes.RAST.CDS.3074)

8. L-Glutamate:ammonia ligase (ADP-forming) (rxn00187_c0), EC 6.3.1.2
   ATP + NH3 + L-Glutamate => ADP + Phosphate + L-Glutamine + H+  (cytosol_0)
   Genes: Aliivibrio_sp._A2_bc49__testmultiplegenomes.RAST.CDS.2332

9. L-aspartate:L-glutamine amido-ligase (AMP-forming) (rxn00416_c0), EC 6.3.5.4
   H2O + ATP + L-Aspartate + L-Glutamine => PPi + AMP + L-Glutamate + 2 H+ + L-Asparagine  (cytosol_0)
   Genes: Aliivibrio_sp._A2_bc49__testmultiplegenomes.RAST.CDS.1576

10. L glutamate 1 carboxy lyase 4 aminobutanoate forming (rxn00194_c0), EC 4.1.1.15
   L-Glutamate + H+ => CO2 + GABA  (cytosol_0)
   Genes: Aliivibrio_sp._A2_bc49__testmultiplegenomes.RAST.CDS.1279 or Aliivibrio_sp._A2_bc49__testmultiplegenomes.RAST.CDS.1468

11. L-Glutamate:NADP+ oxidoreductase (transaminating) (rxn00085_c0), EC 1.4.1.13
   NADP + 2 L-Glutamate <=> NADPH + 2-Oxoglutarate + L-Glutamine + H+  (cytosol_0)
   Genes: Aliivibrio_sp._A2_bc49__testmultiplegenomes.RAST.CDS.153 and (Aliivibrio_sp._A2_bc49__testmultiplegenomes.RAST.CDS.154 or Aliivibrio_sp._A2_bc49__testmultiplegenomes.RAST.CDS.740 or Aliivibrio_sp._A2_bc49__testmultiplegenomes.RAST.CDS.1189)

12. L-Glutamine amidohydrolase (rxn00189_c0), EC 3.5.1.2, 3.5.1.38, 6.3.5.4
   H2O + L-Glutamine => NH3 + L-Glutamate  (cytosol_0)
   Genes: Aliivibrio_sp._A2_bc49__testmultiplegenomes.RAST.CDS.1995 or Aliivibrio_sp._A2_bc49__testmultiplegenomes.RAST.CDS.1929 or Aliivibrio_sp._A2_bc49__testmultiplegenomes.RAST.CDS.1930

13. S 1 pyrroline 5 carboxylate NADP plus oxidoreductase (rxn00504_c0), EC 1.5.1.12
   2 H2O + NADP + 1-Pyrroline-5-carboxylate <=> NADPH + L-Glutamate + H+  (cytosol_0)
   Genes: Aliivibrio_sp._A2_bc49__testmultiplegenomes.RAST.CDS.3772 or Aliivibrio_sp._A2_bc49__testmultiplegenomes.RAST.CDS.3773

14. L-Asparagine amidohydrolase (rxn00342_c0), EC 3.5.1.1, 3.5.1.38
   H2O + L-Asparagine => NH3 + L-Aspartate  (cytosol_0)
   Genes: Aliivibrio_sp._A2_bc49__testmultiplegenomes.RAST.CDS.627

15. L-Aspartic acid:oxygen oxidoreductase (deaminating) (rxn00262_c0), EC 1.4.3.16, 1.4.3.2
   H2O + O2 + L-Aspartate => NH3 + H2O2 + Oxaloacetate  (cytosol_0)
   Genes: Aliivibrio_sp._A2_bc49__testmultiplegenomes.RAST.CDS.184

16. L-Citrulline:L-aspartate ligase (AMP-forming) (rxn01434_c0), EC 6.3.4.5
   ATP + L-Aspartate + Citrulline => PPi + AMP + 2 H+ + L-Argininosuccinate  (cytosol_0)
   Genes: Aliivibrio_sp._A2_bc49__testmultiplegenomes.RAST.CDS.2693

17. 2 Nomega L argininosuccinate arginine lyase fumarate forming (rxn00802_c0), EC 4.3.2.1
   L-Argininosuccinate <=> L-Arginine + Fumarate  (cytosol_0)
   Genes: Aliivibrio_sp._A2_bc49__testmultiplegenomes.RAST.CDS.2694

18. L-Aspartate ammonia-lyase (rxn00347_c0), EC 3.5.1.38, 4.3.1.1
   L-Aspartate <=> NH3 + Fumarate  (cytosol_0)
   Genes: Aliivibrio_sp._A2_bc49__testmultiplegenomes.RAST.CDS.2643

19. Carbon dioxide ammonia ligase ADP forming carbamate phosphorylating (rxn00113_c0), EC 6.3.4.16, 6.3.4.16-
   H2O + 2 ATP + CO2 + NH3 => 2 ADP + Phosphate + 3 H+ + Carbamoylphosphate  (cytosol_0)
   Genes: Aliivibrio_sp._A2_bc49__testmultiplegenomes.RAST.CDS.204

Genes: Aliivibrio_sp._A2_bc49__testmultiplegenomes.RAST.CDS.184, Aliivibrio_sp._A2_bc49__testmultiplegenomes.RAST.CDS.1576, Aliivibrio_sp._A2_bc49__testmultiplegenomes.RAST.CDS.597, Aliivibrio_sp._A2_bc49__testmultiplegenomes.RAST.CDS.2694, Aliivibrio_sp._A2_bc49__testmultiplegenomes.RAST.CDS.2080, Aliivibrio_sp._A2_bc49__testmultiplegenomes.RAST.CDS.2079, Aliivibrio_sp._A2_bc49__testmultiplegenomes.RAST.CDS.2630, Aliivibrio_sp._A2_bc49__testmultiplegenomes.RAST.CDS.1057, Aliivibrio_sp._A2_bc49__testmultiplegenomes.RAST.CDS.2332, Aliivibrio_sp._A2_bc49__testmultiplegenomes.RAST.CDS.204, Aliivibrio_sp._A2_bc49__testmultiplegenomes.RAST.CDS.1995, Aliivibrio_sp._A2_bc49__testmultiplegenomes.RAST.CDS.1929, Aliivibrio_sp._A2_bc49__testmultiplegenomes.RAST.CDS.1930, Aliivibrio_sp._A2_bc49__testmultiplegenomes.RAST.CDS.1189, Aliivibrio_sp._A2_bc49__testmultiplegenomes.RAST.CDS.740, Aliivibrio_sp._A2_bc49__testmultiplegenomes.RAST.CDS.154, Aliivibrio_sp._A2_bc49__testmultiplegenomes.RAST.CDS.153, Aliivibrio_sp._A2_bc49__testmultiplegenomes.RAST.CDS.1457, Aliivibrio_sp._A2_bc49__testmultiplegenomes.RAST.CDS.3814, Aliivibrio_sp._A2_bc49__testmultiplegenomes.RAST.CDS.801, Aliivibrio_sp._A2_bc49__testmultiplegenomes.RAST.CDS.3074, Aliivibrio_sp._A2_bc49__testmultiplegenomes.RAST.CDS.1279, Aliivibrio_sp._A2_bc49__testmultiplegenomes.RAST.CDS.1468, Aliivibrio_sp._A2_bc49__testmultiplegenomes.RAST.CDS.2693, Aliivibrio_sp._A2_bc49__testmultiplegenomes.RAST.CDS.627, Aliivibrio_sp._A2_bc49__testmultiplegenomes.RAST.CDS.2643, Aliivibrio_sp._A2_bc49__testmultiplegenomes.RAST.CDS.3772, Aliivibrio_sp._A2_bc49__testmultiplegenomes.RAST.CDS.3773